N(7)-methylguanine-tRNA biosynthesis in Microbacterium endophyticum

Class: tRNA modification. Proteins placed by automatic annotation (unreviewed entries).

Member: tRNA (guanine(46)-N(7))-methyltransferase (EC 2.1.1.33). Genes: trmB (FHX49_001833, A0A7W4V3X4)
  guanosine(46) in tRNA + S-adenosyl-L-methionine = N(7)-methylguanosine(46) in tRNA + S-adenosyl-L-homocysteine [RHEA:42708]
